Organism: Lipingzhangella halophila. Proteins placed by automatic annotation (unreviewed entries).

Member: pyridoxal 5'-phosphate synthase (glutamine hydrolyzing) (EC 4.3.3.6). Genes: pdxS (F4561_003368, A0A7W7W3I4)
  aldehydo-D-ribose 5-phosphate + D-glyceraldehyde 3-phosphate + L-glutamine = pyridoxal 5'-phosphate + L-glutamate + phosphate + 3 H2O + H(+) [RHEA:31507]
Member: pyridoxal 5'-phosphate synthase (glutamine hydrolyzing) (EC 4.3.3.6); glutaminase (EC 3.5.1.2). Genes: pdxT (F4561_003367, A0A7W7W308)
  aldehydo-D-ribose 5-phosphate + D-glyceraldehyde 3-phosphate + L-glutamine = pyridoxal 5'-phosphate + L-glutamate + phosphate + 3 H2O + H(+) [RHEA:31507]
  L-glutamine + H2O = L-glutamate + NH4(+) [RHEA:15889]

Pathway: pyridoxal 5'-phosphate biosynthesis (cofactor biosynthesis) in Lipingzhangella halophila.
